Organism: Sphingobacterium alimentarium. Proteins placed by automatic annotation (unreviewed entries).

Sub-pathway: sirohydrochlorin from precorrin-2
Step 1 of 1: precorrin-2 dehydrogenase (EC 1.3.1.76). Genes: EDC17_101859 (A0A4R3VY34)
  precorrin-2 + NAD(+) = sirohydrochlorin + NADH + 2 H(+) [RHEA:15613]

Pathway: siroheme biosynthesis (porphyrin-containing compound metabolism) in Sphingobacterium alimentarium.
